Galactose metabolism in Paracoccus methylarcula

Class: Carbohydrate metabolism. Proteins placed by automatic annotation (unreviewed entries).

Member: UDP-glucose 4-epimerase (EC 5.1.3.2). Genes: galE (A7A09_000080, A0A3R7MAR9), galE (A7A09_010185, A0A422QXR5)
  UDP-alpha-D-glucose = UDP-alpha-D-galactose [RHEA:22168]
